# Streptomycin biosynthesis - Myxococcus sp. MxC21-1
KEGG pathway myx00521
Organism: Myxococcus sp. MxC21-1 (Prokaryotes > Bacteria > Myxococcota > Myxococcus)
The steps and any description are KEGG's general ones. This genome's genes are matched to them by orthology.
Class: Metabolism > Biosynthesis of other secondary metabolites

[dTDP-L-Rha biosynthesis, Glc-1P => dTDP-L-Rha (module M00793, complete in this genome)]
Step 1: D-Glucose 1-phosphate => dTDP-glucose. dTTP + D-Glucose 1-phosphate <=> Diphosphate + dTDP-glucose (R02328, EC 2.7.7.24). Catalysed by glucose-1-phosphate thymidylyltransferase: rfbA (QEG98_24910).
Step 2: dTDP-glucose => dTDP-4-oxo-6-deoxy-D-glucose. dTDP-glucose <=> dTDP-4-oxo-6-deoxy-D-glucose + H2O (R06513, EC 4.2.1.46). Catalysed by dTDP-glucose 4,6-dehydratase: QEG98_18795, rfbB (QEG98_24920).
Step 3: dTDP-4-oxo-6-deoxy-D-glucose <=> dTDP-4-dehydro-beta-L-rhamnose (R06514, EC 5.1.3.13). Catalysed by dTDP-4-dehydrorhamnose 3,5-epimerase: rfbC (QEG98_24905).
Step 4: dTDP-4-dehydro-beta-L-rhamnose => dTDP-L-rhamnose. dTDP-L-rhamnose + NADP+ <=> dTDP-4-dehydro-beta-L-rhamnose + NADPH + H+ (R02777, EC 1.1.1.133). Catalysed by dTDP-4-dehydrorhamnose reductase: QEG98_24915.

[Further reactions]
- D-Glucose 1-phosphate <=> D-Glucose 6-phosphate (R08639, EC 5.4.2.2). Catalysed by phosphoglucomutase: pgm (QEG98_26560); phosphomannomutase / phosphoglucomutase: QEG98_36280.
- D-Glucose 6-phosphate <=> 1D-myo-Inositol 3-phosphate (R07324, EC 5.5.1.4). Catalysed by myo-inositol-1-phosphate synthase: QEG98_02745.
- 1D-myo-Inositol 3-phosphate => myo-Inositol. 1D-myo-Inositol 3-phosphate + H2O <=> myo-Inositol + Orthophosphate (R01187, EC 3.1.3.25). Catalysed by myo-inositol-1(or 4)-monophosphatase: QEG98_10180, QEG98_12510.
- D-Glucose => D-Glucose 6-phosphate. ATP + D-Glucose <=> ADP + D-Glucose 6-phosphate (R00299, EC 2.7.1.2). Catalysed by glucokinase: QEG98_05995.

[Modules complete in this genome]
- dTDP-L-Rha biosynthesis, Glc-1P => dTDP-L-Rha (M00793)
